Peroxisome - Acetobacter persici
KEGG pathway aper04146
Organism: Acetobacter persici (Prokaryotes > Bacteria > Alphaproteobacteria > Acetobacter)
Projected from a reference pathway through KEGG orthologs, so not all of it need apply to this organism.
Class: Cellular Processes > Transport and catabolism

Peroxisomes are essential organelles that play a key role in redox signalling and lipid homeostasis. They contribute to many crucial metabolic processes such as fatty acid oxidation, biosynthesis of ether lipids and free radical detoxification. The biogenesis of peroxisomes starts with the early peroxins PEX3, PEX16 and PEX19 and proceeds via several steps. The import of membrane proteins into peroxisomes needs PEX19 for recognition, targeting and insertion via docking at PEX3. Matrix proteins in the cytosol are recognized by peroxisomal targeting signals (PTS) and transported to the docking complex at the peroxisomal membrane. Peroxisomes' deficiencies lead to severe and often fatal inherited peroxisomal disorders (PD). PDs are usually classified in two groups. The first group is disorders of peroxisome biogenesis which include Zellweger syndrome, and the second group is single peroxisomal enzyme deficiencies.

[Genes]
* A0U91_05120: isocitrate dehydrogenase [K00031; EC 1.1.1.42]
* A0U91_11205: catalase HPII [K03781; EC 1.11.1.6]
* A0U91_11100: superoxide dismutase [K04565; EC 1.15.1.1]
* A0U91_13195: superoxide dismutase [K04564; EC 1.15.1.1]
